Organism: Nocardioides flavescens. Proteins placed by automatic annotation (unreviewed entries).

Sub-pathway: IMP from 5-formamido-1-(5-phospho-D-ribosyl)imidazole-4-carboxamide
Step 1 of 1: IMP cyclohydrolase (EC 3.5.4.10); phosphoribosylaminoimidazolecarboxamide formyltransferase (EC 2.1.2.3). Genes: purH (GRQ65_07795, A0A6L7EZQ8)
  IMP + H2O = 5-formamido-1-(5-phospho-D-ribosyl)imidazole-4-carboxamide [RHEA:18445]
  (6R)-10-formyltetrahydrofolate + 5-amino-1-(5-phospho-beta-D-ribosyl)imidazole-4-carboxamide = 5-formamido-1-(5-phospho-D-ribosyl)imidazole-4-carboxamide + (6S)-5,6,7,8-tetrahydrofolate [RHEA:22192]

Sub-pathway: N(1)-(5-phospho-D-ribosyl)glycinamide from 5-phospho-alpha-D-ribose 1-diphosphate
Step 1 of 2: amidophosphoribosyltransferase (EC 2.4.2.14). Genes: purF (GRQ65_11170, A0A6L7F2V0)
  5-phospho-beta-D-ribosylamine + L-glutamate + diphosphate = 5-phospho-alpha-D-ribose 1-diphosphate + L-glutamine + H2O [RHEA:14905]
Step 2 of 2: phosphoribosylamine--glycine ligase (EC 6.3.4.13). Genes: purD (GRQ65_09365, A0A6L7EWI0)
  5-phospho-beta-D-ribosylamine + glycine + ATP = N(1)-(5-phospho-beta-D-ribosyl)glycinamide + ADP + phosphate + H(+) [RHEA:17453]

Sub-pathway: N(2)-formyl-N(1)-(5-phospho-D-ribosyl)glycinamide from N(1)-(5-phospho-D-ribosyl)glycinamide (10-formyl THF route)
Step 1 of 1: phosphoribosylglycinamide formyltransferase 1 (EC 2.1.2.2). Genes: purN (GRQ65_07790, A0A6L7ERZ8)
  N(1)-(5-phospho-beta-D-ribosyl)glycinamide + (6R)-10-formyltetrahydrofolate = N(2)-formyl-N(1)-(5-phospho-beta-D-ribosyl)glycinamide + (6S)-5,6,7,8-tetrahydrofolate + H(+) [RHEA:15053]

Sub-pathway: 5-amino-1-(5-phospho-D-ribosyl)imidazole from N(2)-formyl-N(1)-(5-phospho-D-ribosyl)glycinamide
Step 1 of 2: phosphoribosylformylglycinamidine synthase (EC 6.3.5.3). Genes: purS (GRQ65_11065, A0A6L7ES04), purL (GRQ65_11095, A0A6L7F040)
  N(2)-formyl-N(1)-(5-phospho-beta-D-ribosyl)glycinamide + L-glutamine + ATP + H2O = 2-formamido-N(1)-(5-O-phospho-beta-D-ribosyl)acetamidine + L-glutamate + ADP + phosphate + H(+) [RHEA:17129]
Step 1 of 2: phosphoribosylformylglycinamidine synthase (EC 6.3.5.3); glutaminase (EC 3.5.1.2). Genes: purQ (GRQ65_11070, A0A6L7F2U6)
  N(2)-formyl-N(1)-(5-phospho-beta-D-ribosyl)glycinamide + L-glutamine + ATP + H2O = 2-formamido-N(1)-(5-O-phospho-beta-D-ribosyl)acetamidine + L-glutamate + ADP + phosphate + H(+) [RHEA:17129]
  L-glutamine + H2O = L-glutamate + NH4(+) [RHEA:15889]
Step 2 of 2: phosphoribosylformylglycinamidine cyclo-ligase (EC 6.3.3.1). Genes: purM (GRQ65_11175, A0A6L7EZQ1)
  2-formamido-N(1)-(5-O-phospho-beta-D-ribosyl)acetamidine + ATP = 5-amino-1-(5-phospho-beta-D-ribosyl)imidazole + ADP + phosphate + H(+) [RHEA:23032]

Sub-pathway: 5-amino-1-(5-phospho-D-ribosyl)imidazole-4-carboxylate from 5-amino-1-(5-phospho-D-ribosyl)imidazole (N5-CAIR route)
Step 1 of 2: 5-(carboxyamino)imidazole ribonucleotide synthase (EC 6.3.4.18). Genes: purK (GRQ65_08220, A0A6L7EYM9)
  5-amino-1-(5-phospho-beta-D-ribosyl)imidazole + hydrogencarbonate + ATP = 5-carboxyamino-1-(5-phospho-D-ribosyl)imidazole + ADP + phosphate + 2 H(+) [RHEA:19317]
Step 2 of 2: 5-(carboxyamino)imidazole ribonucleotide mutase (EC 5.4.99.18). Genes: purE (GRQ65_08225, A0A6L7EV20)
  5-carboxyamino-1-(5-phospho-D-ribosyl)imidazole + H(+) = 5-amino-1-(5-phospho-D-ribosyl)imidazole-4-carboxylate [RHEA:13193]

Sub-pathway: 5-amino-1-(5-phospho-D-ribosyl)imidazole-4-carboxamide from 5-amino-1-(5-phospho-D-ribosyl)imidazole-4-carboxylate
Step 1 of 2: phosphoribosylaminoimidazolesuccinocarboxamide synthase (EC 6.3.2.6). Genes: purC (GRQ65_11025, A0A6L7EZN5)
  5-amino-1-(5-phospho-D-ribosyl)imidazole-4-carboxylate + L-aspartate + ATP = (2S)-2-[5-amino-1-(5-phospho-beta-D-ribosyl)imidazole-4-carboxamido]succinate + ADP + phosphate + 2 H(+) [RHEA:22628]
Step 2 of 2: adenylosuccinate lyase (EC 4.3.2.2). Genes: GRQ65_09375 (A0A6L7ESW1)
  (2S)-2-[5-amino-1-(5-phospho-beta-D-ribosyl)imidazole-4-carboxamido]succinate = 5-amino-1-(5-phospho-beta-D-ribosyl)imidazole-4-carboxamide + fumarate [RHEA:23920]
  N(6)-(1,2-dicarboxyethyl)-AMP = fumarate + AMP [RHEA:16853]

Sub-pathway: formate from 10-formyl-5,6,7,8-tetrahydrofolate
Step 1 of 1: formyltetrahydrofolate deformylase (EC 3.5.1.10). Genes: purU (GRQ65_18090, A0A6L7EXC3)
  (6R)-10-formyltetrahydrofolate + H2O = (6S)-5,6,7,8-tetrahydrofolate + formate + H(+) [RHEA:19833]

Pathway: IMP biosynthesis via de novo pathway (purine metabolism) in Nocardioides flavescens.
